FMN biosynthesis in Lutibacter flavus

Class: Cofactor biosynthesis. Proteins placed by automatic annotation (unreviewed entries).

Sub-pathway: FMN from riboflavin (ATP route)
Step 1 of 1: riboflavin kinase (EC 2.7.1.26); FAD synthase (EC 2.7.7.2). Genes: SAMN04488111_1603 (A0A238X8Q0)
  riboflavin + ATP = FMN + ADP + H(+) [RHEA:14357]
  FMN + ATP + H(+) = FAD + diphosphate [RHEA:17237]
